Variibacter gotjawalensis GJW-30

Carbohydrate-active enzymes of this genome, by CAZy family (locus or protein name [GenBank protein]).
Taxonomy ID: 1649555
Lineage: cellular organisms; Bacteria; Pseudomonadati; Pseudomonadota; Alphaproteobacteria; Hyphomicrobiales; Nitrobacteraceae; Variibacter
Glycoside Hydrolases (GH) in 29 proteins; GlycosylTransferases (GT) in 50 proteins; Carbohydrate Esterases (CE) in 1 proteins; Carbohydrate-Binding Modules (CBM) in 6 proteins

GH3
  GJW-30_1_02882 (NagZ) [BAT60346.1]
GH8
  GJW-30_1_02134 (CelY) [BAT59601.1]
GH13
  GJW-30_1_01379 (TreY) [BAT58852.1]
  GJW-30_1_02171 (TreS) [BAT59638.1]
  GJW-30_1_02170 (Glge2) [BAT59637.1]
GH15
  GJW-30_1_02088 [BAT59555.1]
GH16
  GJW-30_1_01900 (Exsh_1) [BAT59368.1]
  GJW-30_1_04043 (Exsh_2) [BAT61486.1]
GH17
  GJW-30_1_03195 [BAT60647.1]
GH17+GT2
  GJW-30_1_03197 (PgaC) [BAT60649.1]
GH19
  GJW-30_1_02718 [BAT60182.1]
GH23
  GJW-30_1_01832 (MltC) [BAT59301.1]
  GJW-30_1_03289 (Slt_2) [BAT60740.1]
  GJW-30_1_00929 (EmtA) [BAT58404.1]
  GJW-30_1_02343 (Slt_1) [BAT59809.1]
  GJW-30_1_00440 [BAT57929.1]
GH24
  GJW-30_1_03773 (RrrD) [BAT61216.1]
GH77
  GJW-30_1_02168 (MalQ) [BAT59635.1]
GH102
  GJW-30_1_00758 (MltA) [BAT58235.1]
GH103
  GJW-30_1_01798 (Mltb_2) [BAT59267.1]
  GJW-30_1_02921 (Mltb_4) [BAT60384.1]
  GJW-30_1_01009 (Mltb_1) [BAT58483.1]
  GJW-30_1_02517 (Mltb_3) [BAT59982.1]
  GJW-30_1_03797 (Mltb_5) [BAT61240.1]
GH176
  GJW-30_1_01382 [BAT58855.1]
GT2
  GJW-30_1_04426 [BAT61864.1]
  GJW-30_1_01260 (CsbB) [BAT58733.1]
  GJW-30_1_02132 (BcsA) [BAT59599.1]
  GJW-30_1_02138 [BAT59605.1]
  GJW-30_1_00072 (ArnC) (fragment) [BAT57566.1]
  GJW-30_1_00068 (EpsE) [BAT57562.1]
  GJW-30_1_03887 [BAT61330.1]
  GJW-30_1_01818 (Kfoc_1) [BAT59287.1]
  GJW-30_1_03044 (OpgH) [BAT60500.1]
  GJW-30_1_01106 [BAT58580.1]
  GJW-30_1_03292 (YkoT) [BAT60743.1]
  GJW-30_1_00212 [BAT57704.1]
GT4
  GJW-30_1_01383 (Msha_3) [BAT58856.1]
  GJW-30_1_03074 (Msha_4) [BAT60529.1]
  GJW-30_1_02098 (Mfpsa_1) [BAT59565.1]
  GJW-30_1_00097 (Pimb_1) [BAT57590.1]
  GJW-30_1_02329 (Cotsa_1) [BAT59795.1]
  GJW-30_1_04052 (Cotsa_2) [BAT61495.1]
  GJW-30_1_03009 (PimC) (fragment) [BAT60466.1]
  GJW-30_1_00101 [BAT57594.1]
  GJW-30_1_00099 [BAT57592.1]
  GJW-30_1_04040 [BAT61483.1]
  GJW-30_1_03047 (Mfpsa_3) [BAT60503.1]
  GJW-30_1_04427 (fragment) [BAT61865.1]
  GJW-30_1_00098 (Msha_1) [BAT57591.1]
  GJW-30_1_03002 (KanE) [BAT60459.1]
  GJW-30_1_04034 (Pimb_2) [BAT61477.1]
  GJW-30_1_02328 (Mfpsa_2) [BAT59794.1]
GT4+GT2
  GJW-30_1_00112 (Msha_2) [BAT57605.1]
GT9
  GJW-30_1_03635 (RfaQ) [BAT61084.1]
  GJW-30_1_02193 (RfaC) (fragment) [BAT59660.1]
GT19
  GJW-30_1_02820 (LpxB) [BAT60284.1]
GT20
  GJW-30_1_02169 (OtsA) [BAT59636.1]
GT21
  GJW-30_1_02234 [BAT59701.1]
GT22
  GJW-30_1_04340 [BAT61779.1]
GT26
  GJW-30_1_03003 (WecG) [BAT60460.1]
GT28
  GJW-30_1_01844 (MurG) [BAT59313.1]
GT30
  GJW-30_1_00374 (WaaA) [BAT57864.1]
GT35
  GJW-30_1_01450 (MalP) [BAT58922.1]
GT51
  GJW-30_1_01163 (Pbpf_1) [BAT58636.1]
  GJW-30_1_03419 (MrcA) [BAT60869.1]
  GJW-30_1_03811 (Pbpf_3) [BAT61254.1]
  GJW-30_1_02958 (Pbpf_2) [BAT60417.1]
  GJW-30_1_00228 (PbpG) [BAT57720.1]
GT119
  GJW-30_1_01843 (FtsW) [BAT59312.1]
GT121
  GJW-30_1_01819 [BAT59288.1]
GTnc
  GJW-30_1_04039 [BAT61482.1]
  GJW-30_1_03004 [BAT60461.1]
CE11
  GJW-30_1_01853 (LpxC) [BAT59322.1]
CBM48+GH13
  GJW-30_1_02172 (GlgB) [BAT59639.1]
  GJW-30_1_02173 (Glgx_2) [BAT59640.1]
  GJW-30_1_01378 (TreZ) [BAT58851.1]
  GJW-30_1_02068 (Glgx_1) [BAT59535.1]
CBM50
  GJW-30_1_02893 (NlpD) [BAT60357.1]
  GJW-30_1_00167 [BAT57660.1]